Osmoregulated periplasmic glucan (OPG) biosynthesis in Prosthecobacter vanneervenii

Class: Glycan metabolism. Proteins placed by automatic annotation (unreviewed entries).

Other members. Genes: HNQ65_004497 (A0A7W7YEZ6)
